Organism: Aegilops tauschii
Source: MapMan bin assignment (PLAZA 5.0)

Genes assigned to this bin (1):
- AET2Gv20600600

MapMan bin: Lipid metabolism > lipid A biosynthesis > tetra-acyl-disaccharide kinase (LpxK)
Identifier: 5.6.5
Parent bin: Lipid metabolism > lipid A biosynthesis
